# Selenocompound metabolism - Pseudomonas fragi
KEGG pathway pfz00450
Organism: Pseudomonas fragi (Prokaryotes > Bacteria > other Gammaproteobacteria > Pseudomonas)
The steps and any description are KEGG's general ones. This genome's genes are matched to them by orthology.
Only part of this genome's gene assignments is listed here.
Class: Metabolism > Metabolism of other amino acids

Reactions:
Hydrogen selenide => Selenophosphoric acid. ATP + Hydrogen selenide + H2O <=> AMP + Selenophosphoric acid + Orthophosphate (R03595, EC 2.7.9.3). Catalysed by selenide, water dikinase: AV641_09670.
Selenate => Adenylyl selenate. ATP + Selenate <=> Diphosphate + Adenylyl selenate (R04929, EC 2.7.7.4). Catalysed by bifunctional enzyme CysN/CysC: AV641_18800; sulfate adenylyltransferase subunit 2: AV641_18805.
L-Selenocystathionine => Selenohomocysteine. L-Selenocystathionine + H2O <=> Selenohomocysteine + Ammonia + Pyruvate (R04941, EC 4.4.1.13). Catalysed by cysteine-S-conjugate beta-lyase: AV641_14230.
Selenohomocysteine => L-Selenomethionine. Selenohomocysteine + 5-Methyltetrahydropteroyltri-L-glutamate <=> L-Selenomethionine + Tetrahydropteroyltri-L-glutamate (R09365, EC 2.1.1.13, 2.1.1.14). Catalysed by 5-methyltetrahydrofolate--homocysteine methyltransferase: AV641_10785; 5-methyltetrahydropteroyltriglutamate--homocysteine methyltransferase: AV641_04930.
L-Selenomethionine => Methaneselenol. L-Selenomethionine + H2O <=> Methaneselenol + Ammonia + 2-Oxobutanoate (R04770, EC 4.4.1.11). Catalysed by methionine-gamma-lyase: AV641_14205.
L-Selenomethionine => Selenomethionyl-tRNA(Met). ATP + L-Selenomethionine + tRNA(Met) <=> AMP + Diphosphate + Selenomethionyl-tRNA(Met) (R04773, EC 6.1.1.10). Catalysed by methionyl-tRNA synthetase: metG (AV641_05115).
